Coenzyme metabolism > phylloquinone biosynthesis > isochorismate synthase (ICS)
Lactuca sativa, MapMan bin assignment (PLAZA 5.0)

Identifier: 7.14.2
Parent bin: Coenzyme metabolism > phylloquinone biosynthesis

Genes assigned to this bin (1):
- Lsat_1_v5_gn_3_22001
